Methionine Metabolism in Nitratireductor indicus C115
Subsystem of EMBL GEMs Nitratireductor indicus C115, a genome-scale metabolic model of Nitratireductor indicus C115. It holds 16 reactions and 17 genes.
The model file names no subsystems; reactions are grouped by the subsystem or pathway that their identifiers have in BiGG, VMH, KEGG or MetaCyc, so a group may be only a fragment of its pathway.

1. Adenosylhomocysteinase (AHCi), EC 3.3.1.1
   S-Adenosyl-L-homocysteine + H2O <=> Adenosine + L-Homocysteine  (cytosol)
   Genes: WP_009450955.1

2. Methionine synthase (METS), EC 2.1.1.13
   5-Methyltetrahydrofolate + L-Homocysteine => H+ + L-Methionine + 5,6,7,8-Tetrahydrofolate  (cytosol)
   Genes: WP_009755612.1 or WP_009756568.1

3. Methionine adenosyltransferase (METAT), EC 2.5.1.6
   ATP + H2O + L-Methionine => S-Adenosyl-L-methionine + Phosphate + Diphosphate  (cytosol)
   Genes: WP_009449332.1

4. Methionine g lyase (METGL), EC 4.4.1.11
   H2O + L-Methionine => 2-Oxobutanoate + Ammonium + Methanethiol  (cytosol)
   Genes: WP_009452719.1

5. Methionine oxidation (spontaneous) (METOX1s)
   Hydrogen peroxide + L-Methionine => H2O + L-Methionine Sulfoxide  (cytosol)
   Genes: none (spontaneous)

6. L-methionine-S-oxide reductase (METSOXR1), EC 1.8.4.14
   L-Methionine Sulfoxide + Reduced thioredoxin => H2O + L-Methionine + Oxidized thioredoxin  (cytosol)
   Genes: (WP_009449367.1 and WP_009450949.1) or (WP_009449367.1 and WP_009756279.1)

7. Methionine oxidation 2 (spontaneous) (METOX2s)
   Hydrogen peroxide + L-Methionine => H2O + L-methionine-R-sulfoxide  (cytosol)
   Genes: none (spontaneous)

8. L-methionine-R-sulfoxide reductase (METSOXR2), EC 1.8.4.14
   L-methionine-R-sulfoxide + Reduced thioredoxin => H2O + L-Methionine + Oxidized thioredoxin  (cytosol)
   Genes: WP_009451563.1 or (WP_009450949.1 and WP_009452151.1) or (WP_009452151.1 and WP_009756279.1)

9. METS (METS_1), EC 2.1.1.13
   5-Methyltetrahydrofolate + L-Homocysteine => L-Methionine + 5,6,7,8-Tetrahydrofolate  (cytosol)
   Genes: WP_009755612.1 or WP_009756568.1

10. S-adenosylhomocysteine nucleosidase (AHCYSNS), EC 3.2.2.9
   S-Adenosyl-L-homocysteine + H2O => Adenine + S-Ribosyl-L-homocysteine  (cytosol)
   Genes: WP_009452746.1

11. Homoserine O trans acetylase (HSERTA), EC 2.3.1.31
   Acetyl-CoA + L-Homoserine <=> Coenzyme A + O Acetyl L homoserine  (cytosol)
   Genes: WP_009450132.1 or WP_009450476.1 or WP_009452412.1

12. O acetylhomoserine  thiol  lyase (AHSERL2), EC 2.5.1.49
   Hydrogen sulfide + O Acetyl L homoserine => Acetate + H+ + L-Homocysteine  (cytosol)
   Genes: WP_009450132.1

13. Homoserine O-succinyltransferase (HSST), EC 2.3.1.46
   L-Homoserine + Succinyl-CoA => Coenzyme A + O-Succinyl-L-homoserine  (cytosol)
   Genes: WP_009452412.1

14. O-succinylhomoserine lyase (L-cysteine) (SHSL1), EC 2.5.1.48
   L-Cysteine + O-Succinyl-L-homoserine => L-Cystathionine + H+ + Succinate  (cytosol)
   Genes: WP_009450132.1

15. Cystathionine b-lyase (CYSTL), EC 4.4.1.8
   L-Cystathionine + H2O => L-Homocysteine + Ammonium + Pyruvate  (cytosol)
   Genes: WP_009450132.1 or WP_009451188.1 or WP_009451470.1 or WP_040672193.1

16. O-succinylhomoserine lyase (H2S) (SHSL2r), EC 2.5.1.48
   Hydrogen sulfide + O-Succinyl-L-homoserine => H+ + L-Homocysteine + Succinate  (cytosol)
   Genes: WP_009450132.1

Genes: WP_009450955.1, WP_009452746.1, WP_009450132.1, WP_009451188.1, WP_009451470.1, WP_040672193.1, WP_009450476.1, WP_009452412.1, WP_009449332.1, WP_009452719.1, WP_009755612.1, WP_009756568.1, WP_009449367.1, WP_009450949.1, WP_009756279.1, WP_009451563.1, WP_009452151.1